Polypeptide chain elongation in Sphingobacterium yanglingense

Class: Protein biosynthesis. Proteins placed by automatic annotation (unreviewed entries).

Other members. Genes: efp (CLV99_3571, A0A4R6WJT8)
